Organism: Tepiditoga spiralis. Proteins placed by automatic annotation (unreviewed entries).

Member: dTDP-4-dehydrorhamnose 3,5-epimerase (EC 5.1.3.13). Genes: OSSY52_04640 (A0A7G1G691)
  dTDP-4-dehydro-6-deoxy-alpha-D-glucose = dTDP-4-dehydro-beta-L-rhamnose [RHEA:16969]
Other members. Genes: OSSY52_04650 (A0A7G1G5K7)

Pathway: dTDP-L-rhamnose biosynthesis (carbohydrate biosynthesis) in Tepiditoga spiralis.
